# RNA biosynthesis > DNA-dependent RNA polymerase (Pol) complexes > Pol IV catalytic components

Organism: Punica granatum
Source: MapMan bin assignment (PLAZA 5.0)

RNA biosynthesis > DNA-dependent RNA polymerase (Pol) complexes > Pol IV catalytic components > subunit 1 (1):
PGR031G2544

RNA biosynthesis > DNA-dependent RNA polymerase (Pol) complexes > Pol IV catalytic components > subunit 2 (2):
- PGR142G2531
- PGR142G3000

Identifier: 15.1.4
Parent bin: RNA biosynthesis > DNA-dependent RNA polymerase (Pol) complexes
Child terms with annotated genes: RNA biosynthesis > DNA-dependent RNA polymerase (Pol) complexes > Pol IV catalytic components > subunit 1 (1); RNA biosynthesis > DNA-dependent RNA polymerase (Pol) complexes > Pol IV catalytic components > subunit 2 (2)
